Ubiquinone biosynthesis in Nostoc PCC 7120 FACHB-418

Genome GCF_000009705.1 (Cyanobacteriota); 8 of 9 orthologous groups present.

- UbiC, Chorismate lyase (COG3161; EC 4.1.3.40): PCC7120DELTA_RS06550 (WP_044520780.1, 209 aa)
- UbiA, 4-hydroxybenzoate polyprenyltransferase (COG0382; EC 2.5.1.39): PCC7120DELTA_RS04025 (WP_044520615.1, 299 aa), PCC7120DELTA_RS18965 (WP_010997598.1, 318 aa), PCC7120DELTA_RS19250 (WP_044523171.1, 312 aa), PCC7120DELTA_RS19490 (WP_010997703.1, 290 aa), PCC7120DELTA_RS24055 (WP_010998613.1, 344 aa)
- UbiD, 3-polyprenyl-4-hydroxybenzoate decarboxylase catalytic subunit (COG0043; EC 4.1.1.98): PCC7120DELTA_RS07390 (WP_010995281.1, 502 aa)
- UbiX, 3-polyprenyl-4-hydroxybenzoate decarboxylase partner subunit (COG0163; EC 2.5.1.129): PCC7120DELTA_RS08055 (WP_010995413.1, 209 aa)
- UbiH, 2-polyprenyl-6-methoxyphenol hydroxylase (COG0654; EC 1.14.13.240): PCC7120DELTA_RS16985 (WP_010997196.1, 505 aa), PCC7120DELTA_RS22950 (WP_044523251.1, 508 aa), PCC7120DELTA_RS23065 (WP_010998412.1, 419 aa), PCC7120DELTA_RS25500 (WP_044522332.1, 410 aa), PCC7120DELTA_RS28960 (WP_231865604.1, 83 aa)
- AarF, Probable protein kinase of UbiI (COG0661): PCC7120DELTA_RS02920 (WP_010994366.1, 547 aa), PCC7120DELTA_RS04880 (WP_010994768.1, 572 aa), PCC7120DELTA_RS24225 (WP_044523285.1, 561 aa), PCC7120DELTA_RS26390 (WP_044522419.1, 666 aa)
- UbiG, 2-polyprenyl-6-hydroxyphenol methylase (COG2227; EC 2.1.1.222): PCC7120DELTA_RS01410 (WP_010999510.1, 226 aa), PCC7120DELTA_RS02035 (WP_010994189.1, 399 aa), PCC7120DELTA_RS05040 (WP_044520681.1, 229 aa), PCC7120DELTA_RS14155 (WP_010996622.1, 284 aa), PCC7120DELTA_RS15385 (WP_010996874.1, 247 aa), PCC7120DELTA_RS16080 (WP_010997016.1, 318 aa), PCC7120DELTA_RS17755 (WP_010997352.1, 228 aa), PCC7120DELTA_RS27705 (WP_010999355.1, 229 aa), PCC7120DELTA_RS30500 (WP_010998620.1, 996 aa)
- COQ4, Ubiquinone biosynthesis protein COQ4 (COG5031; EC 4.1.1.130): PCC7120DELTA_RS01540 (WP_010999537.1, 217 aa), PCC7120DELTA_RS14475 (WP_010996684.1, 228 aa), PCC7120DELTA_RS15835 (WP_010996965.1, 232 aa), PCC7120DELTA_RS22480 (WP_010998290.1, 220 aa)
Not found in this genome: COQ7 (COG2941)
